A KEGG organism pathway
Organism: Chondrinema litorale (Prokaryotes > Bacteria > Bacteroidota > Chondrinema)
Derived from the reference map by orthology, which does not show that the pathway is active here.

Reaction sequence 1 (genes listed for only part of it)
(1) GTP => Formamidopyrimidine nucleoside triphosphate. GTP + H2O <=> Formamidopyrimidine nucleoside triphosphate (R00428, EC 3.5.4.16). Catalysed by GTP cyclohydrolase IA: folE (OQ292_17930), folE (OQ292_30705).
(2) Formamidopyrimidine nucleoside triphosphate => 2,5-Diaminopyrimidine nucleoside triphosphate. Formamidopyrimidine nucleoside triphosphate + H2O <=> 2,5-Diaminopyrimidine nucleoside triphosphate + Formate (R05046, EC 3.5.4.16). Catalysed by GTP cyclohydrolase IA: folE.
(3) 2,5-Diaminopyrimidine nucleoside triphosphate <=> 2,5-Diamino-6-(5'-triphosphoryl-3',4'-trihydroxy-2'-oxopentyl)-amino-4-oxopyrimidine (R05048, EC 3.5.4.16). Catalysed by GTP cyclohydrolase IA: folE.
(4) 2,5-Diamino-6-(5'-triphosphoryl-3',4'-trihydroxy-2'-oxopentyl)-amino-4-oxopyrimidine => 7,8-Dihydroneopterin 3'-triphosphate. 7,8-Dihydroneopterin 3'-triphosphate + H2O <=> 2,5-Diamino-6-(5'-triphosphoryl-3',4'-trihydroxy-2'-oxopentyl)-amino-4-oxopyrimidine (R04639, EC 3.5.4.16). Catalysed by GTP cyclohydrolase IA: folE.
(5) 7,8-Dihydroneopterin 3'-triphosphate => Dihydroneopterin phosphate. Reaction R04638. No gene is listed for this step.
(6) Dihydroneopterin phosphate => 7,8-Dihydroneopterin. Reaction R04621. No gene is listed for this step.
- Alternative to steps 5-6: 7,8-Dihydroneopterin 3'-triphosphate => 7,8-Dihydroneopterin. 7,8-Dihydroneopterin 3'-triphosphate + 3 H2O <=> 7,8-Dihydroneopterin + 3 Orthophosphate (R04620, EC 3.1.3.1). Catalysed by alkaline phosphatase: OQ292_26340, OQ292_32265; alkaline phosphatase D: OQ292_00630, OQ292_08725, OQ292_25200.
(7) 7,8-Dihydroneopterin => 6-(Hydroxymethyl)-7,8-dihydropterin. 7,8-Dihydroneopterin <=> Glycolaldehyde + 6-(Hydroxymethyl)-7,8-dihydropterin (R03504, EC 4.1.2.25). Catalysed by 7,8-dihydroneopterin aldolase/epimerase/oxygenase: folB (OQ292_03605).
(8) 6-(Hydroxymethyl)-7,8-dihydropterin => 6-Hydroxymethyl-7,8-dihydropterin diphosphate. ATP + 6-(Hydroxymethyl)-7,8-dihydropterin <=> AMP + 6-Hydroxymethyl-7,8-dihydropterin diphosphate (R03503, EC 2.7.6.3). Catalysed by 2-amino-4-hydroxy-6-hydroxymethyldihydropteridine diphosphokinase: folK (OQ292_03130).
(9) From the product of step 7: 6-(Hydroxymethyl)-7,8-dihydropterin => Dihydropteroate. 6-(Hydroxymethyl)-7,8-dihydropterin + 4-Aminobenzoate <=> Dihydropteroate + H2O (R03066, EC 2.5.1.15). Catalysed by dihydropteroate synthase: folP (OQ292_08505).
(10) From the product of step 8: 6-Hydroxymethyl-7,8-dihydropterin diphosphate => Dihydropteroate. 6-Hydroxymethyl-7,8-dihydropterin diphosphate + 4-Aminobenzoate <=> Diphosphate + Dihydropteroate (R03067, EC 2.5.1.15). Catalysed by dihydropteroate synthase: folP.
(11) Dihydropteroate => Dihydrofolate. ATP + Dihydropteroate + L-Glutamate <=> ADP + Orthophosphate + Dihydrofolate (R02237, EC 6.3.2.12, 6.3.2.17). Catalysed by dihydrofolate synthase / folylpolyglutamate synthase: OQ292_03225.
(12) Dihydrofolate <=> Tetrahydrofolate. Tetrahydrofolate + NAD+ <=> Dihydrofolate + NADH + H+ (R00936, EC 1.5.1.3). Catalysed by dihydrofolate reductase: OQ292_09380, OQ292_14015. Alternatively: Tetrahydrofolate + NADP+ <=> Dihydrofolate + NADPH + H+ (R00939, EC 1.5.1.3). Catalysed by dihydrofolate reductase: OQ292_09380, OQ292_14015.

Reaction sequence 2 (genes listed for only part of it)
(1) GTP => Formamidopyrimidine nucleoside triphosphate. Reaction R00428 (folE), as in step 1 of reaction sequence 1.
(2) Formamidopyrimidine nucleoside triphosphate => 2,5-Diaminopyrimidine nucleoside triphosphate. Reaction R05046 (folE), as in step 2 of reaction sequence 1.
(3) 2,5-Diaminopyrimidine nucleoside triphosphate => 2,5-Diamino-6-(5'-triphosphoryl-3',4'-trihydroxy-2'-oxopentyl)-amino-4-oxopyrimidine. Reaction R05048 (folE), as in step 3 of reaction sequence 1.
(4) 2,5-Diamino-6-(5'-triphosphoryl-3',4'-trihydroxy-2'-oxopentyl)-amino-4-oxopyrimidine => 7,8-Dihydroneopterin 3'-triphosphate. Reaction R04639 (folE), as in step 4 of reaction sequence 1.
(5) 7,8-Dihydroneopterin 3'-triphosphate => 6-Carboxy-5,6,7,8-tetrahydropterin. 7,8-Dihydroneopterin 3'-triphosphate + H2O <=> 6-Carboxy-5,6,7,8-tetrahydropterin + Acetaldehyde + Triphosphate (R09959, EC 4.1.2.50). Catalysed by 6-pyruvoyltetrahydropterin/6-carboxytetrahydropterin synthase: OQ292_17925, OQ292_19355.
(6) 6-Carboxy-5,6,7,8-tetrahydropterin => 7-Carboxy-7-carbaguanine. 6-Carboxy-5,6,7,8-tetrahydropterin <=> 7-Carboxy-7-carbaguanine + Ammonia (R10002, EC 4.3.99.3). Catalysed by 7-carboxy-7-deazaguanine synthase: OQ292_20230.
(7) 7-Carboxy-7-carbaguanine => 7-Cyano-7-carbaguanine. Reaction R09978. No gene is listed for this step.
(8) 7-Cyano-7-carbaguanine => 7-Aminomethyl-7-carbaguanine. Reaction R07605. No gene is listed for this step.

Reaction sequence 3 (genes listed for only part of it)
(1) GTP => (8S)-3',8-Cyclo-7,8-dihydroguanosine 5'-triphosphate. GTP + S-Adenosyl-L-methionine + Reduced acceptor <=> (8S)-3',8-Cyclo-7,8-dihydroguanosine 5'-triphosphate + 5'-Deoxyadenosine + L-Methionine + Acceptor (R09394, EC 4.1.99.22). Catalysed by GTP 3',8-cyclase: moaA (OQ292_04625).
(2) (8S)-3',8-Cyclo-7,8-dihydroguanosine 5'-triphosphate => Precursor Z. Reaction R11372. No gene is listed for this step.
(3) Precursor Z => Molybdopterin. Precursor Z + 2 Thiocarboxy-[sulfur-carrier protein] <=> Molybdopterin + 2 Sulfur-carrier protein (R09395, EC 2.8.1.12). Catalysed by molybdopterin synthase catalytic subunit: OQ292_29045.
(4) Molybdopterin => Adenylated molybdopterin. ATP + Molybdopterin <=> Diphosphate + Adenylated molybdopterin (R09726, EC 2.7.7.75). Catalysed by molybdopterin adenylyltransferase: mog (OQ292_17485).
(5) Adenylated molybdopterin => Molybdoenzyme molybdenum cofactor. Adenylated molybdopterin + Molybdate <=> Molybdoenzyme molybdenum cofactor + AMP + H2O (R09735, EC 2.10.1.1). Catalysed by molybdopterin molybdotransferase: OQ292_28945.

Further reactions
- GTP => 2,5-Diamino-6-(5-phospho-D-ribosylamino)pyrimidin-4(3H)-one. GTP + 4 H2O <=> Formate + 2,5-Diamino-6-(5-phospho-D-ribosylamino)pyrimidin-4(3H)-one + 2 Orthophosphate (R00425, EC 3.5.4.25). Catalysed by GTP cyclohydrolase II: ribA (OQ292_17490); 3,4-dihydroxy 2-butanone 4-phosphate synthase / GTP cyclohydrolase II: ribB (OQ292_00710).
- 7,8-Dihydroneopterin 3'-triphosphate => 6-Pyruvoyltetrahydropterin. 7,8-Dihydroneopterin 3'-triphosphate <=> 6-Pyruvoyltetrahydropterin + Triphosphate (R04286, EC 4.2.3.12). Catalysed by 6-pyruvoyltetrahydropterin/6-carboxytetrahydropterin synthase: OQ292_17925, OQ292_19355.
- 7,8-Dihydroneopterin => 7,8-Dihydroxanthopterin. 7,8-Dihydroneopterin + Oxygen <=> 7,8-Dihydroxanthopterin + Formate + Glycolaldehyde (R11037, EC 1.13.11.81). Catalysed by 7,8-dihydroneopterin aldolase/epimerase/oxygenase: folB.
- 7,8-Dihydroneopterin <=> 7,8-Dihydromonapterin (R11073, EC 5.1.99.8). Catalysed by 7,8-dihydroneopterin aldolase/epimerase/oxygenase: folB.
- Dihydrofolate <=> Folate. Dihydrofolate + NAD+ <=> Folate + NADH + H+ (R02235, EC 1.5.1.3). Catalysed by dihydrofolate reductase: OQ292_09380, OQ292_14015.
- Folate => Tetrahydrofolate. Tetrahydrofolate + 2 NAD+ <=> Folate + 2 NADH + 2 H+ (R00937, EC 1.5.1.3). Catalysed by dihydrofolate reductase: OQ292_09380, OQ292_14015.
- Tetrahydrofolate <=> THF-L-glutamate. ATP + Tetrahydrofolate + L-Glutamate <=> ADP + Orthophosphate + THF-L-glutamate (R00942, EC 6.3.2.17). Catalysed by dihydrofolate synthase / folylpolyglutamate synthase: OQ292_03225.
- Folate => Tetrahydrofolate. Tetrahydrofolate + 2 NADP+ <=> Folate + 2 NADPH + 2 H+ (R00940, EC 1.5.1.3). Catalysed by dihydrofolate reductase: OQ292_09380, OQ292_14015.
- Dihydrofolate <=> Folate. Dihydrofolate + NADP+ <=> Folate + NADPH + H+ (R02236, EC 1.5.1.3). Catalysed by dihydrofolate reductase: OQ292_09380, OQ292_14015.
- Tetrahydrobiopterin => 4a-Hydroxytetrahydrobiopterin. L-Phenylalanine + Tetrahydrobiopterin + Oxygen <=> L-Tyrosine + 4a-Hydroxytetrahydrobiopterin (R07211, EC 1.14.16.1). Catalysed by phenylalanine-4-hydroxylase: phhA (OQ292_01225).
- 4a-Hydroxytetrahydrobiopterin => Dihydrobiopterin. 4a-Hydroxytetrahydrobiopterin <=> Dihydrobiopterin + H2O (R04734, EC 4.2.1.96). Catalysed by 4a-hydroxytetrahydrobiopterin dehydratase: OQ292_09225.
- 7,8-Dihydrobiopterin => Tetrahydrobiopterin. Tetrahydrobiopterin + NADP+ <=> 7,8-Dihydrobiopterin + NADPH + H+ (R11765, EC 1.5.1.3). Catalysed by dihydrofolate reductase: OQ292_09380, OQ292_14015.
- Molybdoenzyme molybdenum cofactor => Guanylyl molybdenum cofactor. Molybdoenzyme molybdenum cofactor + GTP <=> Guanylyl molybdenum cofactor + Diphosphate (R11581, EC 2.7.7.77). Catalysed by molybdenum cofactor guanylyltransferase: OQ292_30545.
- Molybdoenzyme molybdenum cofactor => Cytidylyl molybdenum cofactor. Molybdoenzyme molybdenum cofactor + CTP <=> Cytidylyl molybdenum cofactor + Diphosphate (R11582, EC 2.7.7.76). Catalysed by molybdenum cofactor cytidylyltransferase: OQ292_09660.
- Chorismate => 4-Amino-4-deoxychorismate. Chorismate + L-Glutamine <=> 4-Amino-4-deoxychorismate + L-Glutamate (R01716, EC 2.6.1.85). Catalysed by para-aminobenzoate synthetase component I: OQ292_18875.
- THF-polyglutamate <=> THF-polyglutamate. ATP + THF-polyglutamate(n) + L-Glutamate <=> ADP + Orthophosphate + THF-polyglutamate(n+1) (R04241, EC 6.3.2.17). Catalysed by dihydrofolate synthase / folylpolyglutamate synthase: OQ292_03225.

The pathway described above: Folate biosynthesis - Chondrinema litorale
KEGG pathway clit00790
Class: Metabolism > Metabolism of cofactors and vitamins

Modules complete in this genome
- Tetrahydrofolate biosynthesis, GTP => THF (M00126)
